Organism: Martelella endophytica. Proteins placed by automatic annotation (unreviewed entries).

Member: L-rhamnose mutarotase (EC 5.1.3.32). Genes: rhaM (TM49_07010, A0A0D5LNJ1)
  alpha-L-rhamnose = beta-L-rhamnose [RHEA:25584]

Pathway: L-rhamnose metabolism (carbohydrate metabolism) in Martelella endophytica.
